Organism: Canis familiaris

Inferred computationally, by protein orthology, from the curated human pathway; names of forms and residue numbers follow that pathway's proteins.

Steps in order:

Reaction 1: CDK1 phosphorylates LPIN
Inputs: LPIN [nuclear envelope] + ATP [nucleoplasm]
Outputs: ADP [nucleoplasm] + p-S106-LPIN [nucleoplasm]
Catalyst: CCNB1:p-T161-CDK1 [nucleoplasm], cyclin-dependent protein serine/threonine kinase activity (EC 2.7.11.22)
Where:
  LPIN = any of LPIN1, LPIN2, LPIN3
  p-S106-LPIN = any of phospho-LPIN1, phospho-LPIN2, phospho-LPIN3
  phospho-LPIN1: with O-phospho-L-serine at 106
  phospho-LPIN2: with O-phospho-L-serine at 106
  phospho-LPIN3: with O-phospho-L-serine at 106
  CCNB1:p-T161-CDK1 = complex of Homologues of CCNB1, phospho-CDK1 {O-phospho-L-threonine at 161}
  Homologues of CCNB1 = any of CCNB1, A0A8I3NMS6
PMID: 18694939, 20876142, 21081492
Follows, from another pathway: Dephosphorylation of nuclear Cyclin B1:phospho-Cdc2 (Thr 14, Tyr15) complexes by Cdc25 phosphatases
Next: step 2

Reaction 2: CTDNEP1:CNEP1R1 dephosphorylates LPIN
Inputs: H2O [nucleoplasm] + p-S106-LPIN [nucleoplasm]
Outputs: LPIN [nuclear envelope] + Pi [nucleoplasm]
Catalyst: CTDNEP1:CNEP1R1 [nuclear envelope], protein serine/threonine phosphatase activity (active unit: CTDNEP1) (EC 3.1.3.16)
Where:
  CTDNEP1:CNEP1R1 = complex of CTDNEP1, CNEP1R1
PMID: 21413788, 19494125, 19494126, 15889145, 18694939, 20876142, 22134922, 22986494, 21081492, 17420445
Next: step 3

Reaction 3: LPIN catalyzes conversion of phosphatidic acid to diacylglycerol
Inputs: H2O [nucleoplasm] + Phosphatidic acid [nuclear envelope]
Outputs: Pi [nucleoplasm] + DAG [nuclear envelope]
Catalyst: LPIN [nuclear envelope], phosphatidate phosphatase activity (EC 3.1.3.4)
Where:
  Phosphatidic acid = 1,2-diacyl-sn-glycerol 3-phosphate(2-)
  DAG = 1,2-diacyl-sn-glycerol
PMID: 17158099, 18694939
Next: step 4

Reaction 4: DAG and Ca+2 bind to PKC and tether it to membrane
Inputs: DAG [nuclear envelope] + p-PKCA, p-PKCB [nucleoplasm] + Ca2+ [nucleoplasm]
Outputs: DAG:active PKC:Ca+2 [nuclear envelope]
Where:
  p-PKCA, p-PKCB = any of p-T500,T642,S661-PRKCB, p-T497,T638,S657-PRKCA
  p-T500,T642,S661-PRKCB: with O-phospho-L-threonine at 500, O-phospho-L-serine at 661, O-phospho-L-threonine at 642
  p-T497,T638,S657-PRKCA: with O-phospho-L-threonine at 497, O-phospho-L-threonine at 638, O-phospho-L-serine at 657
  DAG:active PKC:Ca+2 = complex of DAG, p-PKCA, p-PKCB, Ca2+
PMID: 16861033, 22986494
Follows, from another pathway: PKC autophosphorylates
Next: step 5

Reaction 5: Depolymerization of lamin filaments after PKC-mediated phosphorylation
Inputs: EMD/TMPO/LEMD3/LEMD2:Lamin filaments [nuclear envelope] + ATP [nucleoplasm]
Outputs: EMD/ TMPO/ LEMD3/ LEMD2 [nuclear envelope] + p-S395-Lamin dimers [nucleoplasm] + ADP [nucleoplasm]
Catalyst: DAG:active PKC:Ca+2 [nuclear envelope], calcium,diacylglycerol-dependent serine/threonine kinase activity (active unit: p-PKCA, p-PKCB) (EC 2.7.11.13)
Where:
  EMD/TMPO/LEMD3/LEMD2:Lamin filaments = complex of EMD/ TMPO/ LEMD3/ LEMD2, Lamin filaments
  EMD/ TMPO/ LEMD3/ LEMD2 = any of EMD, RBM39(1-911)
  p-S395-Lamin dimers = any of p-S395-Lamin A dimer, p-S395-Lamin C dimer, p-S395, S405-Lamin B1 dimer
  p-S395-Lamin A dimer = complex of 2 phospho-LMNA(1-646) {O-phospho-L-serine at 395}
  p-S395-Lamin C dimer = complex of 2 phospho-LMNA(1-572) {O-phospho-L-serine at 395}
  p-S395, S405-Lamin B1 dimer = complex of 2 phospho-LMNB1 {O-phospho-L-serine at 395, O-phospho-L-serine at 405}
PMID: 8463284, 22986494, 8034666
Follows, from another pathway: VRK1/VRK2 phosphorylate BANF1
Next: step 6

Reaction 6: CDK1 phosphorylates lamins and facilitates depolymerization of lamin filaments
Inputs: p-S395-Lamin dimers + ATP
Outputs: p-S22/23, S395-Lamin dimers + ADP
Compartment: nucleoplasm
Catalyst: CCNB1:p-T161-CDK1, cyclin-dependent protein serine/threonine kinase activity (EC 2.7.11.22)
Where:
  p-S22/23, S395-Lamin dimers = any of p-S22, S395-Lamin A dimer, p-S22, S395-Lamin C dimer, p-S23, S395, S405-Lamin B1 dimer
  p-S22, S395-Lamin A dimer = complex of 2 phospho-LMNA(1-646) {O-phospho-L-serine at 22, O-phospho-L-serine at 395}
  p-S22, S395-Lamin C dimer = complex of 2 phospho-LMNA(1-572) {O-phospho-L-serine at 22, O-phospho-L-serine at 395}
  p-S23, S395, S405-Lamin B1 dimer = complex of 2 phospho-LMNB1 {O-phospho-L-serine at 23, O-phospho-L-serine at 395, O-phospho-L-serine at 405}
PMID: 2188730, 2188731, 22986494, 2344612

Participating genes (14): A0A8I3NMS6, CCNB1, CDK1, CNEP1R1, CTDNEP1, EMD, LMNA, LMNB1, LPIN1, LPIN2, LPIN3, PRKCA, PRKCB, RBM39

Name of the pathway: Depolymerization of the Nuclear Lamina
Reactome R-CFA-4419969

Parent pathway: Nuclear Envelope Breakdown

PMID: 23212477, 8463284, 21413788, 2188730, 19494125, 19494126, 2188731, 22134922, 22986494, 2344612, 8034666